A KEGG organism pathway
Organism: Shewanella marisflavi (Prokaryotes > Bacteria > other Gammaproteobacteria > Shewanella)
Projected from a reference pathway through KEGG orthologs, so not all of it need apply to this organism.

Reaction sequence 1
Step 1: Sulfate <=> Adenylyl sulfate. ATP + Sulfate <=> Diphosphate + Adenylyl sulfate (R00529, EC 2.7.7.4). Catalysed by sulfate adenylyltransferase subunit 1: CFF01_12340; sulfate adenylyltransferase subunit 2: CFF01_12345.
Step 2: Adenylyl sulfate => 3'-Phosphoadenylyl sulfate. ATP + Adenylyl sulfate <=> ADP + 3'-Phosphoadenylyl sulfate (R00509, EC 2.7.1.25). Catalysed by adenylylsulfate kinase: cysC (CFF01_12330).
Step 3: 3'-Phosphoadenylyl sulfate => Sulfite. Thioredoxin + 3'-Phosphoadenylyl sulfate <=> Thioredoxin disulfide + Sulfite + Adenosine 3',5'-bisphosphate (R02021, EC 1.8.4.8). Catalysed by phosphoadenosine phosphosulfate reductase: CFF01_03210.
Step 4: Sulfite <=> Hydrogen sulfide. Hydrogen sulfide + 3 NADP+ + 3 H2O <=> Sulfite + 3 NADPH + 3 H+ (R00858, EC 1.8.1.2). Catalysed by sulfite reductase (NADPH) flavoprotein alpha-component: CFF01_03200; sulfite reductase (NADPH) hemoprotein beta-component: cysI (CFF01_03205).

Reaction sequence 2
Step 1: L-Serine => O-Acetyl-L-serine. L-Serine + Acetyl-CoA <=> O-Acetyl-L-serine + CoA (R00586, EC 2.3.1.30). Catalysed by serine O-acetyltransferase: cysE (CFF01_07730).
Step 2: O-Acetyl-L-serine + Hydrogen sulfide => L-Cysteine. O-Acetyl-L-serine + Hydrogen sulfide <=> L-Cysteine + Acetate (R00897, EC 2.5.1.47). Catalysed by cysteine synthase: cysK (CFF01_07395), CFF01_09010.

Further reactions
3-(Methylthio)propanoyl-CoA => 3-(Methylthio)acryloyl-CoA. 3-(Methylthio)propanoyl-CoA + Acceptor <=> 3-(Methylthio)acryloyl-CoA + Reduced acceptor (R11130, EC 1.3.99.41). Catalysed by 3-(methylsulfanyl)propanoyl-CoA dehydrogenase: CFF01_08410, CFF01_09530.
3'-Phosphoadenylyl sulfate => Adenylyl sulfate. 3'-Phosphoadenylyl sulfate + H2O <=> Adenylyl sulfate + Orthophosphate (R00508, EC 3.1.3.7). Catalysed by 3'(2'), 5'-bisphosphate nucleotidase: cysQ (CFF01_12315), cysQ (CFF01_00605).
O-Succinyl-L-homoserine + Hydrogen sulfide => Succinate + L-Homocysteine. O-Succinyl-L-homoserine + Hydrogen sulfide <=> L-Homocysteine + Succinate (R01288, EC 2.5.1.48). Catalysed by cystathionine gamma-synthase: metB (CFF01_02485).
Dimethyl sulfoxide => Dimethyl sulfide. Dimethyl sulfide + Menaquinone + H2O <=> Dimethyl sulfoxide + Menaquinol (R09501, EC 1.8.5.3). Catalysed by anaerobic dimethyl sulfoxide reductase subunit A: CFF01_01175; anaerobic dimethyl sulfoxide reductase subunit B: dmsB (CFF01_01170).
Thiosulfate => Sulfite. Thiosulfate + Cyanide ion <=> Sulfite + Thiocyanate (R01931, EC 2.8.1.1). Catalysed by thiosulfate/3-mercaptopyruvate sulfurtransferase: CFF01_14545; thiosulfate sulfurtransferase: CFF01_18380.
Thiosulfate <=> Hydrogen sulfide + Sulfite. Thiosulfate + Menaquinol <=> Sulfite + Hydrogen sulfide + Menaquinone (R10149, EC 1.8.5.5). Catalysed by thiosulfate reductase / polysulfide reductase chain A: CFF01_02980.
L-Homoserine => O-Succinyl-L-homoserine. Succinyl-CoA + L-Homoserine <=> CoA + O-Succinyl-L-homoserine (R01777, EC 2.3.1.46). Catalysed by homoserine O-succinyltransferase/O-acetyltransferase: CFF01_06555.

The pathway described above: Sulfur metabolism - Shewanella marisflavi
KEGG pathway smav00920
Class: Metabolism > Energy metabolism

Modules complete in this genome
Cysteine biosynthesis, serine => cysteine (M00021)
Assimilatory sulfate reduction, sulfate => H2S (M00176)
